# Medtr3g065980 targets (part 3 of 4)

Organism: Medicago truncatula
Source: PlantRegMap
Method: promoter scan with the factor's binding motif, no further support

Genes with the motif in their promoter, continued:
Medtr5g039900 Medtr8g468340 Medtr8g027740 Medtr5g065250 Medtr7g018670 Medtr7g110160 Medtr5g020900 Medtr0002s0650 Medtr7g024990 Medtr7g118020 Medtr6g093020 Medtr2g081630 Medtr7g056147 Medtr4g087730 Medtr1g112930 Medtr7g087040 Medtr7g034945 Medtr4g117990 Medtr1g060740 Medtr3g098350 Medtr3g085910 Medtr3g079750 Medtr6g005390 Medtr8g027545 Medtr7g090170
Medtr1g017270 Medtr2g068650 Medtr4g103840 Medtr8g016410 Medtr3g099170 Medtr2g066060 Medtr1g018280 Medtr8g028795 Medtr1g060550 Medtr5g024730 Medtr8g446820 Medtr4g134320 Medtr3g083860 Medtr8g045110 Medtr7g071120 Medtr4g017800 Medtr0067s0100 Medtr4g435277 Medtr6g471180 Medtr6g006240 Medtr5g027480 Medtr2g040060 Medtr7g033125 Medtr2g103960 Medtr4g098950
Medtr5g036480 Medtr7g017320 Medtr4g109510 Medtr1g075530 Medtr4g096930 Medtr6g016780 Medtr3g072380 Medtr5g098790 Medtr6g478220 Medtr7g052160 Medtr8g066165 Medtr1g074880 Medtr3g113310 Medtr2g103317 Medtr3g048940 Medtr7g078120 Medtr1g476030 Medtr2g040680 Medtr5g034930 Medtr4g076990 Medtr4g098530 Medtr0021s0160 Medtr4g116290 Medtr3g064040 Medtr1g032620
Medtr2g044740 Medtr8g085900 Medtr4g094222 Medtr2g032700 Medtr7g117950 Medtr8g073490 Medtr4g126290 Medtr1g077040 Medtr6g071880 Medtr8g005255 Medtr8g094820 Medtr6g065420 Medtr4g007740 Medtr3g108760 Medtr2g070600 Medtr8g080150 Medtr3g081490 Medtr7g093860 Medtr7g105700 Medtr1g056720 Medtr5g068860 Medtr2g009290 Medtr1g110350 Medtr7g015120 Medtr8g079360
Medtr7g077880 Medtr8g106920 Medtr4g134580 Medtr8g018250 Medtr5g042590 Medtr4g134550 Medtr4g056430 Medtr7g118150 Medtr1g046020 Medtr7g445650 Medtr6g047750 Medtr8g088410 Medtr6g054890 Medtr1g106765 Medtr5g013690 Medtr1g059590 Medtr8g032420 Medtr1g063950 Medtr1g101970 Medtr7g107220 Medtr6g006030 Medtr5g054790 Medtr2g016280 Medtr8g024650 Medtr1g021110
Medtr5g090110 Medtr3g009270 Medtr5g464630 Medtr3g462390 Medtr7g014950 Medtr6g046320 Medtr3g103310 Medtr5g093900 Medtr5g067000 Medtr3g117880 Medtr5g055120 Medtr4g028680 Medtr0070s0070 Medtr2g029470 Medtr8g464900 Medtr7g115310 Medtr8g032390 Medtr6g088365 Medtr2g076340 Medtr4g070670 Medtr4g054580 Medtr7g011170 Medtr3g025510 Medtr6g033245 Medtr5g096360
Medtr3g074280 Medtr8g059435 Medtr3g019220 Medtr2g015560 Medtr8g028630 Medtr8g011130 Medtr8g042510 Medtr1g070900 Medtr7g112417 Medtr8g105190 Medtr5g009710 Medtr8g064680 Medtr7g078810 Medtr4g018940 Medtr2g038410 Medtr2g081600 Medtr8g464750 Medtr0078s0190 Medtr4g010060 Medtr4g069680 Medtr7g098370 Medtr4g068570 Medtr5g087370 Medtr4g101870 Medtr7g037600
Medtr8g088520 Medtr0320s0010 Medtr0034s0190 Medtr1g080910 Medtr6g081240 Medtr2g059300 Medtr5g035180 Medtr4g048210 Medtr8g086620 Medtr3g088490 Medtr8g023670 Medtr3g435760 Medtr1g070115 Medtr8g086550 Medtr3g077430 Medtr8g081550 Medtr3g090490 Medtr3g113900 Medtr3g098620 Medtr8g017350 Medtr2g105130 Medtr1g107085 Medtr3g008470 Medtr4g065445 Medtr3g048690
Medtr8g088050 Medtr2g079820 Medtr3g037620 Medtr8g023640 Medtr1g027310 Medtr2g098710 Medtr3g073150 Medtr2g044550 Medtr1g013840 Medtr1g066460 Medtr3g093420 Medtr3g101450 Medtr8g012290 Medtr7g077870 Medtr4g036290 Medtr7g034120 Medtr8g091280 Medtr5g066183 Medtr5g460920 Medtr5g025150 Medtr4g079380 Medtr3g436500 Medtr2g018430 Medtr0757s0020 Medtr8g099240
Medtr4g122690 Medtr8g017540 Medtr4g117390 Medtr6g051890 Medtr3g116650 Medtr8g081540 Medtr7g114600 Medtr1g069275 Medtr4g073660 Medtr4g116030 Medtr8g080540 Medtr7g056733 Medtr7g082905 Medtr1g042480 Medtr4g059833 Medtr4g126280 Medtr8g432510 Medtr1761s0010 Medtr5g042530 Medtr5g063100 Medtr3g075180 Medtr6g022720 Medtr7g093090 Medtr7g081420 Medtr3g077320
Medtr1g052865 Medtr2g039940 Medtr0005s0210 Medtr3g064910 Medtr5g090420 Medtr8g042960 Medtr6g092480 Medtr3g077870 Medtr7g108480 Medtr1g080960 Medtr1g072280 Medtr5g095390 Medtr4g094705 Medtr6g004180 Medtr2g080970 Medtr4g055310 Medtr8g092040 Medtr3g080400 Medtr6g024020 Medtr3g080530 Medtr5g014200 Medtr8g005820 Medtr2g070050 Medtr4g125490 Medtr8g071180
Medtr3g061880 Medtr2g019260 Medtr5g064550 Medtr8g090325 Medtr2g030310 Medtr7g007390 Medtr2g102380 Medtr7g103520 Medtr2g084620 Medtr6g023665 Medtr5g013950 Medtr8g039870 Medtr6g033215 Medtr5g009750 Medtr8g038440 Medtr1g008500 Medtr4g121580 Medtr2g034900 Medtr1g073990 Medtr8g009570 Medtr8g091590 Medtr1g042340 Medtr8g099600 Medtr7g106510 Medtr8g080160
Medtr7g116610 Medtr5g008820 Medtr2g081920 Medtr3g081610 Medtr5g016610 Medtr3g062727 Medtr1g021835 Medtr8g042930 Medtr5g061890 Medtr1g026480 Medtr4g006710 Medtr7g082240 Medtr0010s0310 Medtr6g037230 Medtr8g007435 Medtr4g061570 Medtr5g037590 Medtr2g061690 Medtr8g097020 Medtr4g130840 Medtr5g099240 Medtr4g064190 Medtr1g106480 Medtr0095s0020 Medtr8g022520
Medtr7g071975 Medtr8g007320 Medtr5g030620 Medtr4g021125 Medtr6g033010 Medtr2g090095 Medtr7g087030 Medtr3g118240 Medtr8g081040 Medtr1g014720 Medtr7g034355 Medtr6g092220 Medtr2g013880 Medtr2g005730 Medtr4g113630 Medtr2g030180 Medtr2g018340 Medtr0716s0030 Medtr2g017865 Medtr3g011330 Medtr5g082950 Medtr5g081460 Medtr7g117410 Medtr5g413325 Medtr0072s0060
Medtr5g090990 Medtr3g023810 Medtr1g066900 Medtr4g072190 Medtr3g092000 Medtr1g090680 Medtr6g016920 Medtr5g030130 Medtr4g122712 Medtr6g011310 Medtr8g079200 Medtr2g038705 Medtr3g034460 Medtr5g026350 Medtr3g006000 Medtr7g082160 Medtr7g066360 Medtr5g009960 Medtr8g094665 Medtr3g108140 Medtr1g040635 Medtr0105s0030 Medtr2g098360 Medtr2g009700 Medtr8g076390
Medtr8g072250 Medtr4g105600 Medtr1g112030 Medtr8g097190 Medtr7g103270 Medtr3g109655 Medtr4g007700 Medtr1g069770 Medtr7g118340 Medtr1g111560 Medtr5g007330 Medtr6g027990 Medtr5g071450 Medtr5g038910 Medtr3g071540 Medtr0274s0020 Medtr1068s0010 Medtr1g010070 Medtr4g102330 Medtr2g064840 Medtr1g029890 Medtr5g004640 Medtr3g080140 Medtr2g033985 Medtr8g102550
Medtr1g017770 Medtr0806s0010 Medtr6g090030 Medtr4g063645 Medtr2g062420 Medtr4g058890 Medtr7g113750 Medtr2g077630 Medtr6g092430 Medtr6g071545 Medtr7g107230 Medtr2g099410 Medtr2g087540 Medtr2g075230 Medtr3g014250 Medtr5g024810 Medtr1g037460 Medtr8g036200 Medtr0299s0030 Medtr2g073310 Medtr6g460620 Medtr4g067100 Medtr8g101680 Medtr3g011830 Medtr8g024470
Medtr5g027710 Medtr3g069620 Medtr6g044830 Medtr1g041395 Medtr1g082750 Medtr7g089620 Medtr3g027870 Medtr1g054260 Medtr7g056133 Medtr3g061850 Medtr1g030870 Medtr1g064630 Medtr3g092030 Medtr3g022070 Medtr4g078710 Medtr7g080750 Medtr3g061590 Medtr8g062650 Medtr8g015830 Medtr8g051670 Medtr2g041160 Medtr3g116320 Medtr4g100810 Medtr4g060950 Medtr5g011460
Medtr2g451140 Medtr4g094742 Medtr8g076800 Medtr6g015190 Medtr7g114630 Medtr5g012210 Medtr4g026540 Medtr2g083955 Medtr7g053260 Medtr5g014990 Medtr3g078580 Medtr4g064020 Medtr1g007650 Medtr7g070940 Medtr5g059190 Medtr3g435210 Medtr1g111880 Medtr5g009360 Medtr8g075320 Medtr6g037560 Medtr0590s0020 Medtr2g460730 Medtr2g063480 Medtr8g442660 Medtr4g107170
Medtr6g071140 Medtr2g007200 Medtr1g025560 Medtr4g035850 Medtr1g077460 Medtr8g012500 Medtr8g022970 Medtr3g084750 Medtr1717s0010 Medtr4g063490 Medtr4g124090 Medtr3g117710 Medtr2g087530 Medtr5g005560 Medtr2g045280 Medtr5g007310 Medtr7g063040 Medtr1g106885 Medtr3g052160 Medtr3g110250 Medtr8g006790 Medtr3g098910 Medtr7g077940 Medtr4g098510 Medtr2g027800
Medtr8g089840 Medtr3g051510 Medtr3g462730 Medtr7g103230 Medtr3g109880 Medtr4g079530 Medtr0027s0260 Medtr3g105970 Medtr4g062070 Medtr3g112230 Medtr7g067365 Medtr4g035650 Medtr4g059800 Medtr1g008220 Medtr8g072670 Medtr0037s0010 Medtr5g016080 Medtr2g043690 Medtr7g109720 Medtr3g092470 Medtr8g088790 Medtr1g056180 Medtr4g102000 Medtr5g028370 Medtr6g043860
Medtr5g019910 Medtr7g074450 Medtr8g076500 Medtr5g034810 Medtr5g089330 Medtr2g037790 Medtr2g038260 Medtr2g083950 Medtr5g078930 Medtr1g050402 Medtr7g078690 Medtr5g089280 Medtr2g039250 Medtr7g025210 Medtr1g111860 Medtr4g076120 Medtr7g018890 Medtr7g018760 Medtr4g120320 Medtr3g107980 Medtr3g094710 Medtr8g100125 Medtr2g039683 Medtr8g072400 Medtr4g132575
Medtr8g056940 Medtr4g105630 Medtr7g010570 Medtr1g101510 Medtr5g011400 Medtr4g117040 Medtr7g070500 Medtr6g016295 Medtr4g097530 Medtr4g037505 Medtr5g031400 Medtr7g098040 Medtr2g039300 Medtr5g075440 Medtr2g079800 Medtr4g098500 Medtr7g060830 Medtr8g020530 Medtr1g110430 Medtr5g019350 Medtr4g007710 Medtr6g018680 Medtr3g052920 Medtr5g017260 Medtr6g088675
Medtr8g038120 Medtr8g030750 Medtr3g058680 Medtr8g470840 Medtr3g114410 Medtr4g077660 Medtr5g036520 Medtr4g082345 Medtr5g068210 Medtr2g084815 Medtr3g016280 Medtr1g053515 Medtr8g103740 Medtr2g076740 Medtr5g094635 Medtr2g096360 Medtr5g010160 Medtr3g083850 Medtr0095s0180 Medtr3g028650 Medtr6g080650 Medtr8g099565 Medtr0653s0030 Medtr7g081590 Medtr8g072590
Medtr2g043220 Medtr7g089990 Medtr7g028915 Medtr2g006270 Medtr5g033430 Medtr7g066770 Medtr7g092680 Medtr7g102380 Medtr6g005240 Medtr3g104670 Medtr5g046430 Medtr4g014890 Medtr5g066650 Medtr5g038855 Medtr2g450310 Medtr3g117850 Medtr8g085220 Medtr4g108870 Medtr8g033340 Medtr4g063557 Medtr3g051410 Medtr1g052980 Medtr6g047590 Medtr3g116450 Medtr7g067020
Medtr7g068700 Medtr8g093540 Medtr3g077950 Medtr5g043000 Medtr8g005120 Medtr1g051825 Medtr4g086830 Medtr4g124160 Medtr4g087410 Medtr2g103600 Medtr7g045350 Medtr1g019150 Medtr3g448370 Medtr1g073760 Medtr6g055793 Medtr8g009780 Medtr1597s0010 Medtr3g104160 Medtr2g043560 Medtr4g071445 Medtr1g007017 Medtr1g047940 Medtr3g058970 Medtr7g084810 Medtr5g040970
Medtr8g044070 Medtr1g026540 Medtr4g036410 Medtr5g083540 Medtr7g070810 Medtr8g015770 Medtr4g060700 Medtr3g114570 Medtr3g094270 Medtr3g103380 Medtr2g039140 Medtr0194s0050 Medtr4g057755 Medtr1g067570 Medtr8g089730 Medtr3g101180 Medtr8g063880 Medtr8g028395 Medtr2g102850 Medtr3g011190 Medtr2g047908 Medtr4g065670 Medtr1g090380 Medtr5g077750 Medtr1g084590
Medtr2g438630 Medtr4g082140 Medtr6g079660 Medtr0056s0160 Medtr3g105930 Medtr7g117580 Medtr2g076330 Medtr2g090605 Medtr1g089280 Medtr1g107375 Medtr4g043930 Medtr4g120840 Medtr0029s0140 Medtr2g036040 Medtr6g079430 Medtr4g066590 Medtr1g030600 Medtr4g077720 Medtr1g110590 Medtr7g498280 Medtr1g077060 Medtr1g100767 Medtr7g072460 Medtr3g104400 Medtr2g094940
Medtr6g086825 Medtr2g021660 Medtr2g013950 Medtr4g065200 Medtr1g102580 Medtr2g036550 Medtr3g113050 Medtr8g465340 Medtr4g081350 Medtr3g074980 Medtr4g129455 Medtr2g060220 Medtr6g027460 Medtr2g100630 Medtr6g048290 Medtr1g054045 Medtr2g081490 Medtr2g064940 Medtr8g447230 Medtr7g099680 Medtr0029s0160 Medtr2g072260 Medtr8g465860 Medtr7g114030 Medtr1g073230
Medtr8g090315 Medtr1g081440 Medtr8g031650 Medtr2g040500 Medtr5g022780 Medtr8g078240 Medtr8g012995 Medtr5g011250 Medtr4g078840 Medtr7g086610 Medtr8g063230 Medtr1g074180 Medtr1g014140 Medtr4g073280 Medtr2g451380 Medtr2g105210 Medtr3g078750 Medtr0232s0030 Medtr2g090595 Medtr2g101870 Medtr1g007880 Medtr2g091280 Medtr3g498755 Medtr1g033280 Medtr3g088895
Medtr1g014420 Medtr3g072660 Medtr2g045020 Medtr1g069440 Medtr1g044560 Medtr8g070040 Medtr4g053420 Medtr3g088985 Medtr5g072400 Medtr5g011960 Medtr7g033855 Medtr3g053240 Medtr1g054270 Medtr0024s0310 Medtr5g065960 Medtr1g114170 Medtr4g064897 Medtr2g009800 Medtr4g080360 Medtr3g088580 Medtr4g108130 Medtr0249s0070 Medtr1g073770 Medtr1g046230 Medtr7g108675
Medtr2g450850 Medtr5g075260 Medtr4g095058 Medtr1g045930 Medtr8g469870 Medtr1g015120 Medtr0179s0030 Medtr0020s0170 Medtr7g085220 Medtr1g074020 Medtr3g026200 Medtr6g068990 Medtr3g096900 Medtr6g071410 Medtr2g024430 Medtr1g087300 Medtr0134s0040 Medtr1g069520 Medtr8g442400 Medtr1g069495 Medtr5g082010 Medtr8g010670 Medtr4g014460 Medtr3g052210 Medtr1g100673
Medtr2g021700 Medtr3g055660 Medtr2g034700 Medtr7g064980 Medtr4g098650 Medtr6g077900 Medtr5g097610 Medtr1g115180 Medtr1g023965 Medtr7g011060 Medtr7g090850 Medtr7g113800 Medtr5g089890 Medtr8g007520 Medtr8g020210 Medtr1g098960 Medtr2g008190 Medtr7g077360 Medtr4g045787 Medtr7g070510 Medtr8g038765 Medtr4g083500 Medtr6g022300 Medtr3g065440 Medtr8g037320
Medtr0254s0060 Medtr6g016160 Medtr1g071120 Medtr4g088270 Medtr0406s0030 Medtr8g468810 Medtr3g096990 Medtr5g018690 Medtr5g049830 Medtr0363s0040 Medtr3g078590 Medtr7g006590 Medtr3g009030 Medtr8g038650 Medtr8g076640 Medtr1g052065 Medtr1g035500 Medtr6g016880 Medtr1g103160 Medtr1823s0010 Medtr7g056390 Medtr5g081860 Medtr3g065340 Medtr5g061650 Medtr4g121470
Medtr4g012390 Medtr7g022400 Medtr4g107040 Medtr2g013080 Medtr4g080100 Medtr4g094288 Medtr2g035810 Medtr5g041095 Medtr5g020230 Medtr2g015390 Medtr2g055310 Medtr2g063560 Medtr1g098300 Medtr4g082810 Medtr6g054870 Medtr1g014330 Medtr4g057550 Medtr1g043340 Medtr5g019760 Medtr5g018540 Medtr1g012600 Medtr1g099550 Medtr6g084470 Medtr2g023910 Medtr4g127900
Medtr6g036510 Medtr4g049520 Medtr2g012543 Medtr0011s0260 Medtr1g050750 Medtr4g106960 Medtr2g039235 Medtr2g090045 Medtr3g085570 Medtr1g088590 Medtr7g105970 Medtr2g437010 Medtr1g021040 Medtr4g112490 Medtr8g008755 Medtr4g128200 Medtr4g109450 Medtr7g105080 Medtr7g113950 Medtr5g053290 Medtr7g116540 Medtr0091s0050 Medtr5g010350 Medtr8g076150 Medtr2g049000
Medtr3g107050 Medtr5g035580 Medtr3g064260 Medtr7g052070 Medtr6g029230 Medtr3g114340 Medtr8g105590 Medtr7g066680 Medtr5g018680 Medtr4g097550 Medtr3g114840 Medtr5g058920 Medtr3g070570 Medtr6g463380 Medtr2g076800 Medtr3g051690 Medtr7g108380 Medtr8g066600 Medtr7g031500 Medtr5g023200 Medtr7g022770 Medtr2g066840 Medtr8g045150 Medtr8g104080 Medtr1g069000
Medtr5g013820 Medtr8g080910 Medtr4g132950 Medtr5g025960 Medtr8g090205 Medtr3g117210 Medtr6g045603 Medtr3g040600 Medtr8g107380 Medtr8g077430 Medtr7g092620 Medtr6g056100 Medtr1g094170 Medtr1g022315 Medtr4g049620 Medtr3g037690 Medtr5g016810 Medtr4g069480 Medtr0318s0020 Medtr2g047110 Medtr7g019050 Medtr6g017180 Medtr3g069990 Medtr5g037570 Medtr7g090510
Medtr2g034890 Medtr6g086905 Medtr8g078910 Medtr5g035830 Medtr3g098460 Medtr0338s0050 Medtr5g093860 Medtr4g461080 Medtr6g037180 Medtr2g007090 Medtr6g091960 Medtr1g083890 Medtr1g096310 Medtr7g111780 Medtr1g031110 Medtr3g080780 Medtr3g069120 Medtr5g046925 Medtr2g014270 Medtr5g040710 Medtr8g043660 Medtr2g048240 Medtr5g014430 Medtr2g098630 Medtr4g125440
Medtr4g019900 Medtr4g105140 Medtr1g087520 Medtr8g093630 Medtr6g027450 Medtr5g095780 Medtr7g033445 Medtr5g079460 Medtr5g020640 Medtr4g094872 Medtr8g027980 Medtr2g072120 Medtr1g094185 Medtr7g096680 Medtr4g056340 Medtr4g071890 Medtr5g071900 Medtr4g057290 Medtr6g055240 Medtr8g027295 Medtr5g006130 Medtr8g040720 Medtr3g060870 Medtr1301s0010 Medtr1g053260
Medtr6g033905 Medtr4g014310 Medtr3g074000 Medtr8g054400 Medtr1g013030 Medtr7g005620 Medtr2g094190 Medtr7g018900 Medtr1g054855 Medtr4g030120 Medtr4g119250 Medtr8g028040 Medtr7g096570 Medtr4g043715 Medtr1g099810 Medtr6g011370 Medtr7g017300 Medtr7g085410 Medtr3g105060 Medtr1g073480 Medtr4g097810 Medtr8g096900 Medtr8g041130 Medtr6g452510 Medtr2g010330
Medtr3g060900 Medtr1g070380 Medtr5g088470 Medtr1g022480 Medtr3g465680 Medtr3g081500 Medtr2g098330 Medtr7g082750 Medtr7g116890 Medtr2g028950 Medtr2g437420 Medtr5g066800 Medtr6g074855 Medtr8g062670 Medtr7g014330 Medtr8g091910 Medtr3g008070 Medtr3g433520 Medtr1g036630 Medtr2g017450 Medtr0376s0040 Medtr8g013650 Medtr1g079510 Medtr7g022090 Medtr5g008300
Medtr8g464510 Medtr0110s0060 Medtr3g449420 Medtr4g075570 Medtr4g064230 Medtr0669s0020 Medtr4g112380 Medtr0934s0010 Medtr4g035750 Medtr1g075730 Medtr4g056620 Medtr1g037840 Medtr6g061270 Medtr7g063790 Medtr4g026400 Medtr3g109760 Medtr0115s0010 Medtr7g029075 Medtr8g106870 Medtr4g076520 Medtr4g133690 Medtr0193s0080 Medtr3g435300 Medtr1g103660 Medtr6g011570
Medtr8g021330 Medtr4g035825 Medtr3g110400 Medtr7g100110 Medtr4g071330 Medtr2g437040 Medtr2g450510 Medtr8g015350 Medtr5g090740 Medtr5g031480 Medtr8g013095 Medtr3g091140 Medtr8g024050 Medtr0071s0010 Medtr5g022900 Medtr1g054550 Medtr5g069670 Medtr1273s0010 Medtr1g064160 Medtr7g084950 Medtr1g032600 Medtr5g077160 Medtr2g090710 Medtr4g134540 Medtr1g070515
Medtr3g112050 Medtr3g061085 Medtr5g088530 Medtr6g084250 Medtr3g072680 Medtr1g116230 Medtr7g086580 Medtr8g098755 Medtr2g071850 Medtr7g098960 Medtr8g028905 Medtr8g096190 Medtr4g094755 Medtr5g083910 Medtr3g048970 Medtr4g022825 Medtr3g057070 Medtr6g021830 Medtr7g116420 Medtr5g024160 Medtr2g010090 Medtr4g100860 Medtr1g108510 Medtr8g106245 Medtr7g032910
Medtr7g070090 Medtr8g062240 Medtr7g028955 Medtr1g094680 Medtr3g452120 Medtr0662s0030 Medtr7g033475 Medtr4g069850 Medtr1g011460 Medtr4g124260 Medtr2g029990 Medtr1g102710 Medtr2g069260 Medtr4g019280 Medtr2g026605 Medtr8g010620 Medtr2g451440 Medtr7g117395 Medtr6g027570 Medtr7g100190 Medtr1g057110 Medtr3g026020 Medtr3g069825 Medtr1g097070 Medtr3g462530
Medtr2g437480 Medtr5g070160 Medtr7g083060 Medtr5g060440 Medtr4g104750 Medtr7g034115 Medtr8g005320 Medtr8g099045 Medtr5g014080 Medtr2g449800 Medtr8g083090 Medtr4g080160 Medtr3g071480 Medtr4g065980 Medtr3g118010 Medtr4g070120 Medtr4g062130 Medtr4g055450 Medtr6g088760 Medtr7g116330 Medtr5g042990 Medtr2g048415 Medtr4g123563 Medtr0028s0170 Medtr7g025790
Medtr7g034535 Medtr7g017820 Medtr7g088140 Medtr6g078360 Medtr6g015345 Medtr2g078790 Medtr2g008470 Medtr5g041305 Medtr7g053107 Medtr2g097980 Medtr8g024640 Medtr6g024135 Medtr8g074640 Medtr6g029280 Medtr3g005810 Medtr1g105425 Medtr8g087555 Medtr7g102700 Medtr4g060450 Medtr4g119110 Medtr8g104900 Medtr7g066710 Medtr5g459510 Medtr0341s0020 Medtr4g118830
Medtr2g084855 Medtr3g028520 Medtr2g026310 Medtr4g072210 Medtr8g007585 Medtr3g104080 Medtr3g097460 Medtr5g006180 Medtr1g040280 Medtr4g120450 Medtr7g028920 Medtr2g010010 Medtr5g091100 Medtr5g055350 Medtr4g008030 Medtr2g012560 Medtr1g077960 Medtr3g079650 Medtr1g032160 Medtr4g052530 Medtr1g103800 Medtr3g093020 Medtr5g094670 Medtr6g079470 Medtr4g119220
Medtr2g083490 Medtr5g018000 Medtr1g069955 Medtr7g083830 Medtr5g006815 Medtr5g014300 Medtr4g035690 Medtr1g101020 Medtr7g078150 Medtr3g105250 Medtr7g112040 Medtr7g074990 Medtr3g080850 Medtr2g083380 Medtr1g073690 Medtr2g100600 Medtr1g069020 Medtr8g077500 Medtr3g072105 Medtr3g098860 Medtr6g014240 Medtr1g115255 Medtr3g050960 Medtr4g113190 Medtr7g106750
Medtr5g079860 Medtr2g096770 Medtr6g089960 Medtr8g090180 Medtr6g072280 Medtr2g038310 Medtr5g013595 Medtr5g079450 Medtr3g118440 Medtr3g117500 Medtr3g021470 Medtr4g127710 Medtr4g065150 Medtr2g044830 Medtr7g023150 Medtr6g025105 Medtr8g011440 Medtr3g096640 Medtr5g024130 Medtr2g012930 Medtr4g099260 Medtr4g089115 Medtr4g094240 Medtr3g063520 Medtr2g069420
Medtr5g010530 Medtr6g070890 Medtr2g036350 Medtr3g015490 Medtr3g088635 Medtr4g063630 Medtr5g098860 Medtr7g098230 Medtr4g061930 Medtr8g014250 Medtr1g094790 Medtr8g107110 Medtr4g014370 Medtr1g069720 Medtr8g096540 Medtr5g043650 Medtr8g016250 Medtr4g005740 Medtr5g070360 Medtr8g446060 Medtr6g004780 Medtr3g080980 Medtr1g492860 Medtr2g015630 Medtr5g005420
Medtr3g061130 Medtr0154s0040 Medtr4g024780 Medtr2g014340 Medtr1g057190 Medtr3g005560 Medtr2g067030 Medtr3g108410 Medtr3g101540 Medtr8g039795 Medtr6g034270 Medtr4g049500 Medtr7g107370 Medtr1g009940 Medtr8g087390 Medtr1g007020 Medtr7g087760 Medtr5g082750 Medtr8g023240 Medtr1g088980 Medtr7g105000 Medtr4g084670 Medtr2g094040 Medtr4g054265 Medtr7g050285
Medtr5g078100 Medtr8g017030 Medtr4g079370 Medtr2g100160 Medtr5g097900 Medtr6g071830 Medtr3g050390 Medtr8g080230 Medtr7g080110 Medtr8g103750 Medtr7g086000 Medtr8g028020 Medtr7g023120 Medtr5g016260 Medtr6g034145 Medtr8g028335 Medtr8g069850 Medtr4g009880 Medtr5g034080 Medtr1g019220 Medtr2g094160 Medtr3g051790 Medtr4g019110 Medtr8g091250 Medtr5g017280
Medtr7g027065 Medtr3g027755 Medtr4g046663 Medtr2g437160 Medtr3g117240 Medtr7g052600 Medtr4g116545 Medtr3g109310 Medtr6g013250 Medtr3g078637 Medtr8g024210 Medtr1g047490 Medtr8g077300 Medtr3g082770 Medtr3g073280 Medtr8g093530 Medtr5g083890 Medtr1g086990 Medtr0137s0030 Medtr4g068880 Medtr8g068000 Medtr3g054040 Medtr3g086000 Medtr1g114020 Medtr5g061290
Medtr6g022200 Medtr4g008540 Medtr3g467120 Medtr0607s0040 Medtr1g075850 Medtr5g073860 Medtr1g083340 Medtr3g435710 Medtr8g100085 Medtr7g022550 Medtr4g005480 Medtr8g100040 Medtr8g052530 Medtr3g408380 Medtr4g008020 Medtr4g050180 Medtr5g020660 Medtr1g094980 Medtr3g062560 Medtr5g041445 Medtr4g098710 Medtr5g032360 Medtr4g014380 Medtr1g062430 Medtr6g090080
Medtr5g013020 Medtr8g038360 Medtr0381s0030 Medtr3g077030 Medtr7g050470 Medtr3g071860 Medtr7g085610 Medtr4g119830 Medtr3g055520 Medtr3g078570 Medtr1g017800 Medtr8g089500 Medtr4g046090 Medtr2g029540 Medtr7g086960 Medtr1g053070 Medtr4g045853 Medtr8g058780 Medtr2g048175 Medtr8g098535 Medtr2g015500 Medtr7g028475 Medtr1g067190 Medtr3g061120 Medtr3g065560
Medtr7g005960 Medtr0009s0330 Medtr5g047060 Medtr8g012795 Medtr5g039035 Medtr7g056537 Medtr5g017515 Medtr6g082470 Medtr1g054100 Medtr2g075830 Medtr4g083620 Medtr1g019540 Medtr6g074750 Medtr8g432620 Medtr2g099840 Medtr1g032460 Medtr8g055860 Medtr2g018970 Medtr4g108180 Medtr6g011050 Medtr5g077340 Medtr8g107490 Medtr5g062975 Medtr4g130650 Medtr3g048470
Medtr2g012300 Medtr3g014260 Medtr7g059330 Medtr3g040090 Medtr4g101820 Medtr5g048270 Medtr7g051510 Medtr3g093930 Medtr8g089900 Medtr5g012770 Medtr8g015170 Medtr5g084630 Medtr3g083640 Medtr3g106140 Medtr3g108808 Medtr5g062770 Medtr2g016720 Medtr3g076810 Medtr2g103700 Medtr5g022210 Medtr8g102467 Medtr7g083970 Medtr1g111330 Medtr7g450790 Medtr7g077710
Medtr3g078700 Medtr3g092095 Medtr3g086130 Medtr7g089840 Medtr8g468530 Medtr4g127670 Medtr8g015060 Medtr3g436860 Medtr6g090515 Medtr0027s0010 Medtr5g025730 Medtr7g084240 Medtr4g088750 Medtr2g098425 Medtr5g016880 Medtr0309s0020 Medtr6g092690 Medtr4g119195 Medtr6g005580 Medtr6g460640 Medtr2g070780 Medtr8g068110 Medtr3g117600 Medtr7g059400 Medtr2g095290
Medtr2g035760 Medtr4g107090 Medtr5g024240 Medtr4g055480 Medtr5g084840 Medtr1g031105 Medtr6g023845 Medtr6g045353 Medtr4g024600 Medtr2g087120 Medtr2g031980 Medtr5g073480 Medtr5g071340 Medtr5g029740 Medtr6g037160 Medtr1g109120 Medtr7g065880 Medtr3g118040 Medtr4g112780 Medtr3g030010 Medtr2g451460 Medtr3g020750 Medtr5g030900 Medtr4g076870 Medtr7g079520
Medtr6g082080 Medtr2g063130 Medtr5g043450 Medtr1g106085 Medtr8g103390 Medtr7g007780 Medtr5g090340 Medtr4g086370 Medtr4g028570 Medtr7g026800 Medtr7g045307 Medtr1g045140 Medtr7g029230 Medtr3g053700 Medtr7g081260 Medtr4g132420 Medtr6g004970 Medtr1g013440 Medtr5g064180 Medtr7g052230 Medtr5g031880 Medtr4g064200 Medtr4g123593 Medtr7g090230 Medtr5g016200
Medtr6g088585 Medtr3g108510 Medtr1g086880 Medtr1g107485 Medtr5g015390 Medtr2g044210 Medtr5g053380 Medtr2g437560 Medtr4g051605 Medtr8g468240 Medtr3g090640 Medtr8g020700 Medtr8g092970 Medtr4g020710 Medtr4g122770 Medtr2g072130 Medtr6g009500 Medtr4g123020 Medtr7g056737 Medtr4g128160 Medtr1g070240 Medtr3g077300 Medtr4g059510 Medtr5g013220 Medtr6g013230
Medtr3g012020 Medtr1g098990 Medtr6g472020 Medtr1g105110 Medtr8g043960 Medtr1g085630 Medtr4g075380 Medtr8g085350 Medtr6g012170 Medtr7g051830 Medtr2g063823 Medtr1g025180 Medtr2g032140 Medtr2g012830 Medtr8g033270 Medtr4g127810 Medtr4g073910 Medtr1g080390 Medtr1g054335 Medtr3g008540 Medtr0259s0030 Medtr1g075660 Medtr1g050538 Medtr6g034320 Medtr4g095012
Medtr6g024095 Medtr3g088885 Medtr7g115130 Medtr5g049230 Medtr8g104990 Medtr7g022230 Medtr2g097480 Medtr4g084000 Medtr2g064470 Medtr2g029120 Medtr3g104525 Medtr8g468190 Medtr7g045185 Medtr4g119900 Medtr3g437840 Medtr8g107360 Medtr3g074950 Medtr5g016410 Medtr1g100900 Medtr4g026050 Medtr0086s0070 Medtr5g040030 Medtr4g064870 Medtr4g114660 Medtr3g095720
Medtr4g125230 Medtr8g009970 Medtr3g117485 Medtr8g074590 Medtr8g014780 Medtr4g036005 Medtr7g050460 Medtr6g023590 Medtr1g094845 Medtr1638s0010 Medtr0054s0120 Medtr2g070870 Medtr5g049770 Medtr8g016630 Medtr3g114845 Medtr4g131020 Medtr2g038665 Medtr7g023890 Medtr1g029380 Medtr3g028430 Medtr3g077620 Medtr3g083970 Medtr1g083995 Medtr3g070880 Medtr1778s0010
Medtr8g032900 Medtr2g068890 Medtr4g007990 Medtr5g011040 Medtr7g011390 Medtr1g083860 Medtr4g095780 Medtr5g099040 Medtr2g042310 Medtr2g067470 Medtr2g070460 Medtr2g034830 Medtr1g043610 Medtr1g056455 Medtr8g042200 Medtr5g096593 Medtr8g073530 Medtr6g465290 Medtr4g128960 Medtr2g460760 Medtr4g101450 Medtr0078s0050 Medtr7g112060 Medtr8g106660 Medtr1g086330
Medtr5g026910 Medtr5g014550 Medtr6g033115 Medtr4g104410 Medtr4g063500 Medtr4g100530 Medtr3g013860 Medtr7g075760 Medtr5g027430 Medtr5g047930 Medtr4g015695 Medtr4g017030 Medtr5g022440 Medtr4g062050 Medtr4g049450 Medtr4g114030 Medtr4g087240 Medtr6g006790 Medtr5g063750 Medtr4g028510 Medtr2g009270 Medtr4g087350 Medtr8g028490 Medtr5g078550 Medtr7g091300
Medtr1g115450 Medtr6g071700 Medtr5g055660 Medtr5g023080 Medtr2g096880 Medtr7g118260 Medtr6g088750 Medtr1g059560 Medtr7g117435 Medtr3g096970 Medtr0004s0240 Medtr6g045593 Medtr4g114635 Medtr8g027540 Medtr3g005890 Medtr8g101520 Medtr5g042200 Medtr2g105410 Medtr6g084920 Medtr3g017495 Medtr6g007777 Medtr5g044765 Medtr4g019040 Medtr6g071415 Medtr3g054960
Medtr4g063130 Medtr6g016330 Medtr8g077030 Medtr4g007600 Medtr3g111510 Medtr5g024880 Medtr7g018450 Medtr3g101790 Medtr1g008670 Medtr6g007970 Medtr7g090150 Medtr5g087290 Medtr3g109410 Medtr7g095580 Medtr1g103540 Medtr4g108163 Medtr1g096460 Medtr3g053980 Medtr7g103600 Medtr3g455960 Medtr7g007180 Medtr2g008850 Medtr6g004480 Medtr4g088620 Medtr4g046640
Medtr4g034810 Medtr7g117050 Medtr4g080290 Medtr0031s0140 Medtr0036s0250 Medtr7g031830 Medtr4g019710 Medtr8g080800 Medtr7g077260 Medtr7g085130 Medtr4g087630 Medtr1g035540 Medtr4g007230 Medtr1g110090 Medtr8g018550 Medtr1g081870 Medtr8g099575 Medtr1g087100 Medtr8g085360 Medtr6g036830 Medtr3g080270 Medtr1g004990 Medtr8g096780 Medtr3g106860 Medtr1g077090
Medtr8g100075 Medtr8g074970 Medtr4g051640 Medtr5g053280 Medtr5g095520 Medtr7g096350 Medtr6g081410 Medtr5g027810 Medtr5g035560 Medtr4g120200 Medtr3g099060 Medtr3g110175 Medtr1g051065 Medtr2g099090 Medtr5g089390 Medtr3g464280 Medtr1g107340 Medtr1g021855 Medtr3g455900 Medtr1g099110 Medtr7g104170 Medtr3g467370 Medtr1g041380 Medtr2g035110 Medtr0373s0010
